TRNA-queuosine biosynthesis in Legionella norrlandica

Class: tRNA modification. Proteins placed by automatic annotation (unreviewed entries).

Member: S-adenosylmethionine:tRNA ribosyltransferase-isomerase (EC 2.4.99.17). Genes: queA (EP47_02165, A0A0A2SQI3)
  7-aminomethyl-7-carbaguanosine(34) in tRNA + S-adenosyl-L-methionine = epoxyqueuosine(34) in tRNA + adenine + L-methionine + 2 H(+) [RHEA:32155]
Member: epoxyqueuosine reductase (EC 1.17.99.6). Genes: queH (EP47_06280, A0A0A2SSJ5)
  epoxyqueuosine(34) in tRNA + AH2 = queuosine(34) in tRNA + A + H2O [RHEA:32159]
